Gut microbiome atlas model msp_0980: Biotin metabolism
Organism: unclassified Prevotella (metagenomic species pangenome msp_0980)
3 reactions.
The model file names no subsystems; reactions are grouped by the subsystem or pathway that their identifiers have in BiGG, VMH, KEGG or MetaCyc, so a group may be only a fragment of its pathway.

- PPi + Biotinyl-5-AMP -> ATP + H+ + BIOT in the cytosol. Biotin:CoA ligase (AMP-forming) (EC 6.2.1.11, 6.3.4.9, 6.3.4.10, 6.3.4.11, 6.3.4.15), no gene assigned.
- L-Alanine + H+ + Pimeloyl-CoA -> CoA + CO2 + 8-Amino-7-oxononanoate in the cytosol. 6-Carboxyhexanoyl-CoA:L-alanine C-carboxyhexanoyltransferase (EC 2.3.1.47), no gene assigned.
- Biotinyl-5-AMP + Apo-[carboxylase] -> AMP + Holo-[carboxylase] in the cytosol. Biotinyl-5'-AMP:apo-[carboxylase] ligase (AMP-forming) (EC 6.3.4.9, 6.3.4.10, 6.3.4.11, 6.3.4.15), no gene assigned.